# Chromatin organisation > DNA methylation > RNA-directed DNA methylation (RdDM) pathway > non-canonical RdDM pathway

Organism: Zea mays
Source: MapMan bin assignment (MapMan store resource 537)

Chromatin organisation > DNA methylation > RNA-directed DNA methylation (RdDM) pathway > non-canonical RdDM pathway > protein factor (NERD) (5):
LOC103636656, LOC103626106, LOC103643376, LOC100194316, LOC103639609

Chromatin organisation > DNA methylation > RNA-directed DNA methylation (RdDM) pathway > non-canonical RdDM pathway > siRNA-binding factor (AGO2) (2):
LOC100383767 LOC103642054

Identifier: 12.5.1.15
Parent bin: Chromatin organisation > DNA methylation > RNA-directed DNA methylation (RdDM) pathway
Child terms with annotated genes: Chromatin organisation > DNA methylation > RNA-directed DNA methylation (RdDM) pathway > non-canonical RdDM pathway > protein factor (NERD) (5); Chromatin organisation > DNA methylation > RNA-directed DNA methylation (RdDM) pathway > non-canonical RdDM pathway > siRNA-binding factor (AGO2) (2)
